Pinene, camphor and geraniol degradation - Reichenbachiella agarivorans
KEGG pathway rek00907
Organism: Reichenbachiella agarivorans (Prokaryotes > Bacteria > Bacteroidota > Reichenbachiella)
Projected from a reference pathway through KEGG orthologs, so not all of it need apply to this organism.
Class: Metabolism > Metabolism of terpenoids and polyketides

Reactions:
3-Hydroxy-3-(4-methylpent-3-en-1-yl)glutaryl-CoA => 7-Methyl-3-oxo-6-octenoyl-CoA. 3-Hydroxy-3-(4-methylpent-3-en-1-yl)glutaryl-CoA <=> 7-Methyl-3-oxo-6-octenoyl-CoA + Acetate (R08090, EC 4.1.3.4). Catalysed by hydroxymethylglutaryl-CoA lyase: N6H18_16100.
7-Methyl-3-oxo-6-octenoyl-CoA => 5-Methylhex-4-enoyl-CoA. 7-Methyl-3-oxo-6-octenoyl-CoA + CoA <=> 5-Methylhex-4-enoyl-CoA + Acetyl-CoA (R08091, EC 2.3.1.16). Catalysed by acetyl-CoA acyltransferase: N6H18_05565.
5-Methyl-3-oxo-4-hexenoyl-CoA => 3-Methylcrotonyl-CoA. 5-Methyl-3-oxo-4-hexenoyl-CoA + CoA <=> 3-Methylcrotonyl-CoA + Acetyl-CoA (R08095, EC 2.3.1.16). Catalysed by acetyl-CoA acyltransferase: N6H18_05565.
